Lysine biosynthesis in Celeribacter ethanolicus NH195
Subsystem of EMBL GEMs Celeribacter ethanolicus NH195, a genome-scale metabolic model of Celeribacter ethanolicus NH195. It holds 3 reactions and 2 genes.
The model file names no subsystems; reactions are grouped by the subsystem or pathway that their identifiers have in BiGG, VMH, KEGG or MetaCyc, so a group may be only a fragment of its pathway.

reaction | equation | compartment | EC | gene rule | PMID
L-2,3,4,5-tetrahydrodipicolinate N2-acetyltransferase | Acetyl-CoA + H2O + 2,3,4,5-Tetrahydrodipicolinate → Coenzyme A + N-Acetyl-L-2-amino-6-oxopimelate | cytosol | 2.3.1.89 | WP_066701889.1 | -
E N-acetyl-L,L-diaminopimelate aminotransferase | L-Glutamate + N-Acetyl-L-2-amino-6-oxopimelate ⇌ 2-Oxoglutarate + N6-Acetyl-LL-2,6-diaminoheptanedioate | cytosol | 2.6.1.- | WP_066710464.1 | -
N-acetyl-L,L-diaminopimelate deacetylase | H2O + N6-Acetyl-LL-2,6-diaminoheptanedioate ⇌ LL-2,6-Diaminoheptanedioate + Acetate | cytosol | 3.5.1.47 | - | -

Genes: WP_066710464.1, WP_066701889.1